Multi-process regulation > UPR (Unfolded Protein Response) signalling > IRE1-bZIP60 pathway > transcription factor (bZIP60)
Eragrostis curvula, MapMan bin assignment (PLAZA 5.0)

Identifier: 27.11.1.2
Parent bin: Multi-process regulation > UPR (Unfolded Protein Response) signalling > IRE1-bZIP60 pathway

Genes assigned to this bin (2):
- EJB05_24676
- EJB05_41598
